One subsystem of EMBL GEMs Paracoccus chinensis CGMCC 1 7655, a genome-scale metabolic model of Paracoccus chinensis CGMCC 1 7655: 98 reactions and 78 genes.
The model file names no subsystems; reactions are grouped by the subsystem or pathway that their identifiers have in BiGG, VMH, KEGG or MetaCyc, so a group may be only a fragment of its pathway.

1. 2hh24dd hydratase
   H2O + 2-Hydroxyhepta-2-4-dienedioate -> 2,4-Dihydroxyhept-2-enedioate  (cytosol)

2. 2,4-dihydroxyhept-2-ene-1,7-dioic acid aldolase, EC 4.1.2.52
   2,4-Dihydroxyhept-2-enedioate -> Pyruvate + Succinic semialdehyde  (cytosol)
   Genes: WP_090752463.1

3. 2-dehydro-3-deoxy-6-phosphogalactonate aldolase, EC 4.1.2.55
   2-Dehydro-3-deoxy-D-galactonate 6-phosphate <-> Glyceraldehyde 3-phosphate + Pyruvate  (cytosol)
   Genes: WP_090756247.1

4. Methylisocitrate lyase, EC 4.1.3.30
   Methylisocitrate <-> Pyruvate + Succinate  (cytosol)

5. 5-dehydro-D-gluconate reductase, EC 1.1.1.69
   5-Dehydro-D-gluconate + H+ + NADPH <-> D-Gluconate + NADP+  (cytosol)
   Genes: WP_090752053.1

6. Arabinose-5-phosphate isomerase, EC 5.3.1.13
   D-Ribulose 5-phosphate <-> D-Arabinose 5-phosphate  (cytosol)
   Genes: WP_090751457.1 or WP_090752324.1

7. N-acetylmuramate 6-phosphate hydrolase, EC 4.2.1.126
   N-acetylmuramate 6-phosphate + H2O -> N-Acetyl-D-glucosamine 6-phosphate + D-Lactate  (cytosol)

8. N-acetylglucosamine-6-phosphate deacetylase, EC 3.5.1.25
   N-Acetyl-D-glucosamine 6-phosphate + H2O -> Acetate + D-Glucosamine 6-phosphate  (cytosol)

9. N-acetylmannosamine 6-phosphate epimerase, EC 5.1.3.9
   N-Acetyl-D-mannosamine 6-phosphate <-> N-Acetyl-D-glucosamine 6-phosphate  (cytosol)

10. Alcohol dehydrogenase (methanol), EC 1.1.1.244
   Methanol + NAD+ <-> Formaldehyde + H+ + NADH  (cytosol)
   Genes: WP_090756687.1

11. Alcohol dehydrogenase (glycerol), EC 1.1.1.72
   D-Glyceraldehyde + H+ + NADH <-> Glycerol + NAD+  (cytosol)
   Genes: WP_090756421.1

12. Glycerol kinase, EC 2.7.1.30
   ATP + Glycerol -> ADP + Glycerol 3-phosphate + H+  (cytosol)
   Genes: WP_090756726.1

13. Glycerol-3-phosphate dehydrogenase (NADP), EC 1.1.1.94
   Glycerol 3-phosphate + NADP+ <-> Dihydroxyacetone phosphate + H+ + NADPH  (cytosol)
   Genes: WP_090755071.1

14. Alkaline phosphatase, EC 3.1.3.2
   Dihydroxyacetone phosphate + H2O -> Dihydroxyacetone + Phosphate  (cytosol)
   Genes: WP_090756967.1 or WP_090756968.1

15. Aldehyde dehydrogenase (propanal, NADP)
   H2O + NADP+ + Propanal -> 2 H+ + NADPH + Propionate (n-C3:0)  (cytosol)
   Genes: WP_090756665.1

16. Acetate-CoA ligase (ADP-forming), EC 6.2.1.13
   ATP + CoA + Propionate (n-C3:0) -> ADP + Phosphate + Propanoyl-CoA  (cytosol)
   Genes: WP_090753594.1

17. 2-methylcitrate synthase, EC 2.3.3.5
   H2O + Oxaloacetate + Propanoyl-CoA -> 2-Methylcitrate + CoA + H+  (cytosol)

18. 2-methylcitrate dehydratase, EC 4.2.1.79
   2-Methylcitrate -> Cis-2-Methylaconitate + H2O  (cytosol)

19. 2-methylisocitrate dehydratase, EC 4.2.1.99
   Cis-2-Methylaconitate + H2O <-> Methylisocitrate  (cytosol)
   Genes: WP_090754687.1

20. Pyruvate synthase
   2-Oxobutanoate + CoA + Ferredoxin (oxidized form 4:2) <-> CO2 + H+ + Propanoyl-CoA + Ferredoxin (reduced form 4:2)  (cytosol)

21. Butyraldehyde:ferredoxin oxidoreductase
   Butanal + H2O + Ferredoxin (oxidized form 4:2) <-> Butyrate (n-C4:0) + 3 H+ + Ferredoxin (reduced form 4:2)  (cytosol)

22. Phosphate acetyltransferase, EC 2.3.1.8
   Phosphate + Propanoyl-CoA -> CoA + Propanoyl phosphate  (cytosol)

23. Propionate kinase, EC 2.7.2.15
   ADP + Propanoyl phosphate <-> ATP + Propionate (n-C3:0)  (cytosol)
   Genes: WP_090752152.1 or WP_090757570.1

24. Aldehyde dehydrogenase (butanal, NAD)
   Butanal + H2O + NAD+ -> Butyrate (n-C4:0) + 2 H+ + NADH  (cytosol)
   Genes: WP_090752587.1

25. Allantoate amidohydrolase, EC 3.5.3.9
   Allantoate + 2 H+ + 2 H2O -> CO2 + 2 Ammonium + (-)-Ureidoglycolate  (cytosol)

26. Altronate hydrolase, EC 4.2.1.7
   D-Altronate -> 2-Dehydro-3-deoxy-D-gluconate + H2O  (cytosol)
   Genes: WP_090756633.1

27. 2-dehydro-3-deoxygluconokinase, EC 2.7.1.45
   2-Dehydro-3-deoxy-D-gluconate + ATP -> 2-Dehydro-3-deoxy-D-gluconate 6-phosphate + ADP + H+  (cytosol)
   Genes: WP_090753144.1

28. N-acetyl-D-mannosamine kinase, EC 2.7.1.60
   N-Acetyl-D-mannosamine + ATP -> N-Acetyl-D-mannosamine 6-phosphate + ADP + H+  (cytosol)
   Genes: WP_090752882.1

29. L-fucose isomerase, EC 5.3.1.3
   D Arabinose <-> D-Ribulose  (cytosol)
   Genes: WP_090753878.1

30. 3,5-cyclic-nucleotide phosphodiesterase
   H2O + Cyclic diguanosine monophosphate -> H+ + 5-Phosphoguanylyl(3->5)guanosine  (cytosol)
   Genes: WP_090751418.1 or WP_090751834.1 or WP_090753190.1 or WP_090753587.1 or WP_090755126.1 or WP_090755416.1 or WP_090757203.1

31. Cytidine hydrolase, EC 3.2.2.8
   Cytidine + H2O -> Cytosine + D-Ribose  (cytosol)
   Genes: WP_090755876.1

32. Ribokinase, EC 2.7.1.15
   ATP + D-Ribose -> ADP + H+ + Alpha-D-Ribose 5-phosphate  (cytosol)
   Genes: WP_090752955.1

33. Phosphopentomutase, EC 5.4.2, 5.4.2.2, 5.4.2.7
   Alpha-D-Ribose 1-phosphate <-> Alpha-D-Ribose 5-phosphate  (cytosol)
   Genes: WP_090751588.1 or WP_090752227.1

34. Deoxyribokinase, EC 2.7.1.15
   ATP + Deoxyribose -> 2-Deoxy-D-ribose 5-phosphate + ADP + H+  (cytosol)
   Genes: WP_090752955.1 or WP_090754743.1

35. Deoxyribose-phosphate aldolase, EC 4.1.2.4
   2-Deoxy-D-ribose 5-phosphate -> Acetaldehyde + Glyceraldehyde 3-phosphate  (cytosol)

36. Aldehyde dehydrogenase (acetaldehyde, NAD), EC 1.2.1.5
   Acetaldehyde + H2O + NAD+ -> Acetate + 2 H+ + NADH  (cytosol)
   Genes: WP_090752587.1 or WP_090753942.1 or WP_090756147.1 or WP_090756665.1

37. Aldehyde dehydrogenase (acetaldehyde, NADP), EC 1.2.1.5
   Acetaldehyde + H2O + NADP+ -> Acetate + 2 H+ + NADPH  (cytosol)
   Genes: WP_090756665.1

38. Fatty acid oxidation (Butanoyl-CoA )
   Butanoyl-CoA + FAD + H2O + NAD+ -> Acetoacetyl-CoA + FADH2 + H+ + NADH  (cytosol)

39. Beta-fructofuranosidase, EC 3.2.1.26
   H2O + Sucrose 6-phosphate -> D-Fructose + D-Glucose 6-phosphate  (cytosol)

40. Hexokinase (D-fructose:ATP), EC 2.7.1.4
   ATP + D-Fructose -> ADP + D-Fructose 6-phosphate + H+  (cytosol)
   Genes: WP_090754926.1

41. Mannose-6-phosphate isomerase, EC 5.3.1.8
   D-Mannose 6-phosphate <-> D-Fructose 6-phosphate  (cytosol)

42. Phosphoglucomutase, EC 5.4.2.5
   D-Glucose 1-phosphate <-> D-Glucose 6-phosphate  (cytosol)
   Genes: WP_090752227.1 or WP_090755186.1 or WP_090757329.1

43. Alpha,alpha-trehalose-phosphate synthase (UDP-forming), EC 2.4.1.15
   D-Glucose 6-phosphate + UDPglucose -> H+ + Alpha,alpha'-Trehalose 6-phosphate + UDP  (cytosol)
   Genes: WP_090752157.1

44. Trehalose-phosphatase, EC 3.1.3.12
   H2O + Alpha,alpha'-Trehalose 6-phosphate -> Phosphate + Trehalose  (cytosol)
   Genes: WP_090752152.1 or WP_090752157.1

45. Alpha,alpha-trehalase, EC 3.2.1.28
   H2O + Trehalose -> 2 D-Glucose  (cytosol)

46. Glycerol-2-phosphate phosphatase, EC 3.1.3.19
   Glycerol 2-phosphate + H2O -> Glycerol + Phosphate  (cytosol)
   Genes: WP_090753811.1

47. Galactarate dehydratase, EC 4.2.1.42
   D-Galactarate -> 5-Dehydro-4-deoxy-D-glucarate + H2O  (cytosol)
   Genes: WP_090756633.1

48. 5-dehydro-4-deoxyglucarate aldolase, EC 4.1.2.20
   5-Dehydro-4-deoxy-D-glucarate -> 2-Hydroxy-3-oxopropanoate + Pyruvate  (cytosol)

49. Hydroxypyruvate isomerase, EC 5.3.1.22
   Hydroxypyruvate <-> 2-Hydroxy-3-oxopropanoate  (cytosol)
   Genes: WP_090753612.1

50. Tartronate semialdehyde reductase, EC 1.1.1.60
   2-Hydroxy-3-oxopropanoate + H+ + NADH <-> (R)-Glycerate + NAD+  (cytosol)
   Genes: WP_090753533.1

51. Galactonate dehydratase, EC 4.2.1.6
   D-Galactonate -> 2-Dehydro-3-deoxy-D-galactonate + H2O  (cytosol)
   Genes: WP_090756247.1

52. 2-dehydro-3-deoxygalactonokinase, EC 2.7.1.58
   2-Dehydro-3-deoxy-D-galactonate + ATP -> 2-Dehydro-3-deoxy-D-galactonate 6-phosphate + ADP + H+  (cytosol)
   Genes: WP_090752038.1

53. Galactokinase, EC 2.7.1.6
   ATP + D-Galactose <-> ADP + Alpha-D-Galactose 1-phosphate + H+  (cytosol)

54. UDPglucose--hexose-1-phosphate uridylyltransferase, EC 2.7.7.12
   Alpha-D-Galactose 1-phosphate + UDPglucose <-> D-Glucose 1-phosphate + UDPgalactose  (cytosol)

55. Maltodextrin phosphorylase (maltopentaose), EC 2.4.1.1
   Maltopentaose + Phosphate <-> D-Glucose 1-phosphate + Maltotetraose  (cytosol)

56. Maltodextrin phosphorylase (maltohexaose), EC 2.4.1.1
   Maltohexaose + Phosphate <-> D-Glucose 1-phosphate + Maltopentaose  (cytosol)

57. Maltodextrin phosphorylase (maltoheptaose), EC 2.4.1.1
   Maltoheptaose + Phosphate <-> D-Glucose 1-phosphate + Maltohexaose  (cytosol)

58. Maltodextrin glucosidase (maltotetraose)
   H2O + Maltotetraose -> D-Glucose + Maltotriose  (cytosol)

59. Maltodextrin glucosidase (maltotriose), EC 3.2.1.20
   H2O + Maltotriose -> D-Glucose + Maltose  (cytosol)

60. UDPglucose 4-epimerase, EC 5.1.3.2
   UDPglucose <-> UDPgalactose  (cytosol)
   Genes: WP_090751489.1 or WP_090752044.1 or WP_090753989.1 or WP_090754005.1 or WP_090754288.1

61. Aldose-1-epimerase, EC 5.1.3.3
   Beta D-Galactose -> D-Galactose  (periplasm)
   Genes: WP_090754414.1

62. Glucuronate isomerase (D-glucuronate), EC 5.3.1.12
   D-Glucuronate <-> D-Fructuronate  (cytosol)
   Genes: WP_090753136.1

63. Mannonate oxidoreductase, EC 1.1.1.57
   D-Mannonate + NAD+ <-> D-Fructuronate + H+ + NADH  (cytosol)
   Genes: WP_090753141.1

64. Glucuronate isomerase (D-galacturonate), EC 5.3.1.12
   D-Galacturonate <-> D-Tagaturonate  (cytosol)
   Genes: WP_090753136.1

65. Tagaturonate reductase, EC 1.1.1.58
   D-Altronate + NAD+ <-> H+ + NADH + D-Tagaturonate  (cytosol)

66. Hydroxypyruvate reductase (NADH), EC 1.1.1.81
   H+ + Hydroxypyruvate + NADH -> (R)-Glycerate + NAD+  (cytosol)
   Genes: WP_090751512.1 or WP_090755180.1 or WP_090757310.1

67. Hydroxypyruvate reductase (NADPH), EC 1.1.1.81
   H+ + Hydroxypyruvate + NADPH -> (R)-Glycerate + NADP+  (cytosol)
   Genes: WP_090757310.1

68. L-idonate 5-dehydrogenase, EC 1.1.1.366
   5-Dehydro-D-gluconate + H+ + NADH <-> L-Idonate + NAD+  (cytosol)
   Genes: WP_090751584.1

69. L-indonate 5-dehydrogenase (NADP), EC 1.1.1.264
   5-Dehydro-D-gluconate + H+ + NADPH -> L-Idonate + NADP+  (cytosol)
   Genes: WP_090751584.1

70. Ketoinositol reductase
   Myo-Inositol + NADP+ <-> H+ + NADPH + 2-Inosose  (cytosol)
   Genes: WP_090756797.1

71. Lactaldehyde dehydrogenase, EC 1.2.1.22
   H2O + L-Lactaldehyde + NAD+ -> 2 H+ + L-Lactate + NADH  (cytosol)
   Genes: WP_090752587.1 or WP_090756421.1 or WP_090756665.1

72. Lacaldehyde reductase (S-propane-1,2-diol forming), EC 1.1.1.77
   H+ + L-Lactaldehyde + NADH <-> (S)-Propane-1,2-diol + NAD+  (cytosol)
   Genes: WP_090757384.1

73. Methylmalonyl-CoA mutase
   Succinyl-CoA -> (S)-Methylmalonyl-CoA  (cytosol)
   Genes: WP_090755503.1

74. Methylmalonyl-CoA epimerase, EC 5.1.99.1
   (R)-Methylmalonyl-CoA <-> (S)-Methylmalonyl-CoA  (cytosol)
   Genes: WP_090755717.1

75. Methylmalonyl-CoA mutase, EC 5.4.99.2
   Succinyl-CoA -> (R)-Methylmalonyl-CoA  (cytosol)
   Genes: WP_090755503.1

76. D-mannonate hydrolyase, EC 4.2.1.8
   D-Mannonate -> 2-Dehydro-3-deoxy-D-gluconate + H2O  (cytosol)
   Genes: WP_090753139.1

77. 2-oxopent-4-enoate hydratase, EC 4.2.1.80
   H2O + 2-Oxopent-4-enoate -> 4-Hydroxy-2-oxopentanoate  (cytosol)
   Genes: WP_090753876.1

78. 4-hydroxy-2-oxopentanoate aldolase, EC 4.1.3.39
   4-Hydroxy-2-oxopentanoate -> Acetaldehyde + Pyruvate  (cytosol)

79. Phenylacetate-CoA ligase, EC 6.2.1.30
   ATP + CoA + Phenylacetic acid -> AMP + Phenylacetyl-CoA + Diphosphate  (cytosol)
   Genes: WP_090757096.1

80. Ring 1,2-phenylacetyl-CoA epoxidase (NADPH)
   H+ + NADPH + O2 + Phenylacetyl-CoA -> H2O + NADP+ + Ring 1,2-epoxyphenylacetyl-CoA  (cytosol)

81. Ring 1,2-epoxyphenylacetyl-CoA isomerase (oxepin-CoA forming)
   Ring 1,2-epoxyphenylacetyl-CoA <-> 2-oxepin-2(3H)-ylideneacetyl-CoA  (cytosol)
   Genes: WP_090754967.1

82. Oxepin-CoA hydrolase/ 3-oxo-5,6-dehydrosuberyl-CoA semialdehyde dehydrogenase (NADP+)
   2-oxepin-2(3H)-ylideneacetyl-CoA + 2 H2O + NADP+ -> 3-oxo-5,6-dehydrosuberyl-CoA + 2 H+ + NADPH  (cytosol)
   Genes: WP_090754839.1

83. 3-oxo-5,6-dehydrosuberyl-CoA thiolase, EC 2.3.1.223
   3-oxo-5,6-dehydrosuberyl-CoA + CoA -> 2,3-dehydroadipyl-CoA + Acetyl-CoA  (cytosol)
   Genes: WP_090751770.1 and WP_090754967.1

84. 2,3-dehydroadipyl-CoA hydratase, EC 4.2.1.17
   2,3-dehydroadipyl-CoA + H2O <-> (3S)-3-Hydroxyadipyl-CoA  (cytosol)
   Genes: WP_090757139.1

85. 3-hydroxyadipyl-CoA dehydrogenase (NAD+), EC 1.1.1.35
   (3S)-3-Hydroxyadipyl-CoA + NAD+ <-> H+ + NADH + 3-Oxoadipyl-CoA  (cytosol)
   Genes: WP_090756306.1

86. Phosphoglycolate phosphatase, EC 3.1.3.18
   2-Phosphoglycolate + H2O -> Glycolate + Phosphate  (cytosol)
   Genes: WP_090753702.1 or WP_090757328.1 or WP_090757329.1

87. Glycolate oxidase
   Glycolate + Ubiquinone-8 -> Glyoxylate + Ubiquinol-8  (cytosol)
   Genes: (WP_090753640.1 and WP_090753642.1) or (WP_090753639.1 and WP_090753640.1 and WP_090753642.1)

88. Glycolate oxidase
   Glycolate + Menaquinone 8 -> Glyoxylate + Menaquinol 8  (cytosol)
   Genes: (WP_090753640.1 and WP_090753642.1) or (WP_090753639.1 and WP_090753640.1 and WP_090753642.1)

89. Glycolate oxidase
   2-Demethylmenaquinone 8 + Glycolate -> 2-Demethylmenaquinol 8 + Glyoxylate  (cytosol)
   Genes: (WP_090753640.1 and WP_090753642.1) or (WP_090753639.1 and WP_090753640.1 and WP_090753642.1)

90. Phosphomannomutase, EC 5.4.2.8
   D-Mannose 1-phosphate <-> D-Mannose 6-phosphate  (cytosol)
   Genes: WP_090752227.1

91. L(+)-tartrate dehydratase, EC 4.2.1.32
   L-tartrate -> H2O + Oxaloacetate  (cytosol)
   Genes: WP_090756929.1 and WP_090756930.1

92. Uridine hydrolase, EC 3.2.2.3
   H2O + Uridine -> D-Ribose + Uracil  (cytosol)
   Genes: WP_090755876.1

93. Formyl-CoA Transferase, EC 2.8.3.16
   Formyl-CoA + Oxalate <-> Formate + Oxalyl-CoA  (cytosol)
   Genes: WP_090756563.1 or WP_090757526.1

94. Oxalyl-CoA decarboxylase, EC 4.1.1.8
   H+ + Oxalyl-CoA -> CO2 + Formyl-CoA  (cytosol)

95. Gamma-glutamyl-gamma aminobutyric acid dehydrogenase, EC 1.2.1.-
   Gamma-glutamyl-gamma-butyraldehyde + H2O + NADP+ <-> Gamma-glutamyl-gamma aminobutyric acid + 2 H+ + NADPH  (cytosol)
   Genes: WP_090752587.1

96. Gamma-glutamyl-gamma-aminobutyric acid hydrolase, EC 3.5.1.94
   Gamma-glutamyl-gamma aminobutyric acid + H2O -> 4-Aminobutanoate + L-Glutamate  (cytosol)

97. Gamma glutamyl putrescine synthase, EC 6.3.1.11
   ATP + L-Glutamate + Putrescine -> ADP + Gamma-glutamyl-putrescine + H+ + Phosphate  (cytosol)
   Genes: WP_090754735.1

98. Gamma glutamyl putrescine oxidase
   Gamma-glutamyl-putrescine + H2O + O2 -> Gamma-glutamyl-gamma-butyraldehyde + Hydrogen peroxide + Ammonium  (cytosol)
   Genes: WP_090754561.1

Genes: WP_090752053.1, WP_090751457.1, WP_090752324.1, WP_090753594.1, WP_090756687.1, WP_090756421.1, WP_090752587.1, WP_090753942.1, WP_090756147.1, WP_090756665.1, WP_090756967.1, WP_090756968.1, WP_090756633.1, WP_090752882.1, WP_090753878.1, WP_090751418.1, WP_090751834.1, WP_090753190.1, WP_090753587.1, WP_090755126.1, WP_090755416.1, WP_090757203.1, WP_090755876.1, WP_090752038.1, WP_090753144.1, WP_090756247.1, WP_090757139.1, WP_090752463.1, WP_090752955.1, WP_090754743.1, WP_090756563.1, WP_090757526.1, WP_090753811.1, WP_090755071.1, WP_090754414.1, WP_090754561.1, WP_090754735.1, WP_090753640.1, WP_090753642.1, WP_090753639.1, WP_090756726.1, WP_090753136.1, WP_090756306.1, WP_090754926.1, WP_090753612.1, WP_090751512.1, WP_090755180.1, WP_090757310.1, WP_090751584.1, WP_090756797.1, WP_090757384.1, WP_090753141.1, WP_090754687.1, WP_090755717.1, WP_090755503.1, WP_090753139.1, WP_090753876.1, WP_090754839.1, WP_090751770.1, WP_090754967.1, WP_090757096.1, WP_090753702.1, WP_090757328.1, WP_090757329.1, WP_090752227.1, WP_090755186.1, WP_090752152.1, WP_090757570.1, WP_090751588.1, WP_090756929.1, WP_090756930.1, WP_090752157.1, WP_090753533.1, WP_090751489.1, WP_090752044.1, WP_090753989.1, WP_090754005.1, WP_090754288.1

Subsystem: Alternate Carbon Metabolism